Pathway: ABC transporters - Rufibacter radiotolerans
KEGG pathway ruf02010
Organism: Rufibacter radiotolerans (Prokaryotes > Bacteria > Bacteroidota > Rufibacter)
Derived from the reference map by orthology, which does not show that the pathway is active here.
Only part of this genome's gene assignments is listed here.
Class: Environmental Information Processing > Membrane transport

Interactions and regulation (reference wiring, genes placed by orthology):
- Orthophosphate is linked to the complex of pstB + TH63_10210 [pstA] (relation type not given).
- Lipopolysaccharide is linked to TH63_03050 [wzt]/TH63_14990 [wzt] (relation type not given).
- Lipoprotein is linked to TH63_10290 [lolD] (relation type not given).
- Lipopolysaccharide is linked to TH63_17510 [lptB] (relation type not given).
- Heme is linked to TH63_00505 [ccmC] (relation type not given).
- Phospholipid is linked to TH63_02265 [mlaF] (relation type not given).
- Zinc cation/Manganese/Fe2+ is linked to the complex of TH63_07220 [troB] + TH63_07210 [troD] (relation type not given).

Genes:
- pstB (TH63_10215): phosphate ABC transporter ATP-binding protein [K02036; EC 7.3.2.1]
- TH63_10210: phosphate ABC transporter permease [K02038]
- TH63_02265: organic solvent ABC transporter ATP-binding protein [K02065]
- TH63_00505: ABC transporter permease [K02195]
- TH63_17510: ABC transporter [K06861; EC 7.5.2.5]
- TH63_03050: ABC transporter [K09691; EC 7.5.2.14]
- TH63_14990: ABC transporter [K09691; EC 7.5.2.14]
- TH63_10290: lipoprotein ABC transporter ATP-binding protein [K09810; EC 7.6.2.-]
- TH63_05950: cell division protein [K09811]
- TH63_05730: phosphonate ABC transporter ATP-binding protein [K09812]
- TH63_19615: antibiotic ABC transporter ATP-binding protein [K11085; EC 7.5.2.6]
- TH63_07210: iron ABC transporter [K11709]
- TH63_07220: manganese ABC transporter ATP-binding protein [K11710; EC 7.2.2.5]
- TH63_17250: antibiotic ABC transporter ATP-binding protein [K18890]
- TH63_11730: nitrous oxide reductase [K19341]
